Organism: Desulfurispirillum indicum S5, genome GCF_000177635.2 (Other_Bacteria); 7 of 12 orthologous groups of one pathway present.

- MenH, 2-succinyl-6-hydroxy-2,4-cyclohexadiene-1-carboxylate synthase (COG0596; EC 4.2.99.20): SELIN_RS03465 (WP_013505314.1, 257 aa)
  5-enolpyruvoyl-6-hydroxy-2-succinyl-cyclohex-3-ene-1-carboxylate = (1R,6R)-6-hydroxy-2-succinyl-cyclohexa-2,4-diene-1-carboxylate + pyruvate
- MenE/FadK, O-succinylbenzoic acid-CoA ligase (COG0318; EC 6.2.1.26): SELIN_RS08200 (WP_013506199.1, 549 aa)
  2-succinylbenzoate + ATP + CoA = 2-succinylbenzoyl-CoA + AMP + diphosphate
- FadM, 1,4-dihydroxy-2-naphthoyl-CoA hydrolase (COG0824; EC 3.1.2.28): SELIN_RS06925 (WP_013505951.1, 142 aa), SELIN_RS07260 (WP_013506018.1, 133 aa)
  1,4-dihydroxy-2-naphthoyl-CoA + H2O = 1,4-dihydroxy-2-naphthoate + CoA + H(+)
- MqnA, Chorismate dehydratase (COG1427; EC 4.2.1.151): SELIN_RS11760 (WP_013506876.1, 278 aa)
  chorismate = 3-[(1-carboxyvinyl)-oxy]benzoate + H2O
- Add, 6-amino-6-deoxyfutalosine deaminase (COG1816; EC 3.5.4.40): SELIN_RS02425 (WP_013505117.1, 707 aa)
  6-amino-6-deoxyfutalosine + H2O + H(+) = futalosine + NH4(+)
- MtnN, Futalosine hydrolase (COG0775; EC 3.2.2.26): SELIN_RS08945 (WP_013506341.1, 222 aa)
  futalosine + H2O = dehypoxanthine futalosine + hypoxanthine
- MqnD, 1,4-dihydroxy-6-naphtoate synthase (COG2107; EC 4.1.-.-): SELIN_RS08950 (WP_013506342.1, 269 aa)
Not found in this genome: MenF (COG1169), MenD (COG1165), MenC (COG1441), MenB (COG0447), MenA (COG1575)

Pathway or system: Menaquinone biosynthesis.
